One subsystem of EMBL GEMs Pseudomonas psychrotolerans PRS08 11306, a genome-scale metabolic model of Pseudomonas psychrotolerans PRS08 11306: 47 reactions and 37 genes.
The model file names no subsystems; reactions are grouped by the subsystem or pathway that their identifiers have in BiGG, VMH, KEGG or MetaCyc, so a group may be only a fragment of its pathway.

- 4-Aminobutanoate [extracellular space] + H+ [extracellular space] <=> 4-Aminobutanoate [cytosol] + H+ [cytosol]. 4 aminobutyrate reversible transport in via proton symport, encoded by WP_074529098.1.
- Acetoacetate [extracellular space] + H+ [extracellular space] <=> Acetoacetate [cytosol] + H+ [cytosol]. Acetoacetate transport via proton symport, encoded by WP_074529690.1.
- Acetaldehyde [extracellular space] <=> Acetaldehyde [cytosol]. Acetaldehyde reversible transport, spontaneous (no gene).
- N-Acetylneuraminate [extracellular space] + H+ [extracellular space] => N-Acetylneuraminate [cytosol] + H+ [cytosol]. N-acetylneuraminate proton symport, encoded by WP_074527675.1 or WP_074528506.1.
- Adenine [extracellular space] + H+ [extracellular space] => Adenine [cytosol] + H+ [cytosol]. Adenine transport in via proton symport, encoded by WP_074528483.1.
- L-Alanine [extracellular space] + H+ [extracellular space] <=> L-Alanine [cytosol] + H+ [cytosol]. L alanine reversible transport via proton symport, encoded by WP_058762273.1 or WP_074529345.1.
- L-Aspartate [extracellular space] + 2 H+ [extracellular space] => L-Aspartate [cytosol] + 2 H+ [cytosol]. Aspartate transport via proton symport (2 H), encoded by WP_058761545.1.
- Butyrate (n-C4:0) [extracellular space] + H+ [extracellular space] <=> Butyrate (n-C4:0) [cytosol] + H+ [cytosol]. Butyrate transport via proton symport, reversible, encoded by WP_074529690.1.
- Benzoate [extracellular space] <=> Benzoate [cytosol]. Benzoate transport (diffusion), spontaneous (no gene).
- Choline [extracellular space] + H+ [extracellular space] <=> Choline [cytosol] + H+ [cytosol]. Choline transport via proton symport, encoded by WP_099049478.1.
- Citrate [extracellular space] + H+ [extracellular space] => Citrate [cytosol] + H+ [cytosol]. Citrate reversible transport via symport, encoded by WP_058762632.1.
- CO2 [extracellular space] <=> CO2 [cytosol]. CO2 transporter via diffusion, spontaneous (no gene).
- Deoxyadenosine [extracellular space] + H+ [extracellular space] => Deoxyadenosine [cytosol] + H+ [cytosol]. Deoxyadenosine transport in via proton symport, encoded by WP_074529165.1 or WP_081375593.1.
- Deoxycytidine [extracellular space] + H+ [extracellular space] => Deoxycytidine [cytosol] + H+ [cytosol]. Deoxycytidine transport in via proton symport, encoded by WP_074529165.1.
- H+ [extracellular space] + D-Lactate [extracellular space] <=> H+ [cytosol] + D-Lactate [cytosol]. D lactate transport via proton symport, encoded by WP_058774235.1.
- Deoxyuridine [extracellular space] + H+ [extracellular space] => Deoxyuridine [cytosol] + H+ [cytosol]. Deoxyuridine transport in via proton symport, encoded by WP_074529165.1.
- Ethanolamine [extracellular space] <=> Ethanolamine [cytosol]. Ethanolamine transport via diffusion  extracellular, encoded by WP_074528763.1.
- Fumarate [extracellular space] + 2 H+ [extracellular space] => Fumarate [cytosol] + 2 H+ [cytosol]. Fumarate transport via proton symport (2 H), encoded by WP_058761545.1.
- D-Glucose [extracellular space] + H+ [extracellular space] => D-Glucose [cytosol] + H+ [cytosol]. D-glucose transport in via proton symport, encoded by WP_058761546.1 or WP_058766588.1.
- D-Glyceraldehyde [extracellular space] <=> D-Glyceraldehyde [cytosol]. Glyceraldehyde facilitated diffusion, encoded by WP_058767275.1.
- Glycolate [extracellular space] + H+ [extracellular space] <=> Glycolate [cytosol] + H+ [cytosol]. Glycolate transport via proton symport, reversible, encoded by WP_058774235.1.
- Glycerol [cytosol] <=> Glycerol [extracellular space]. Glycerol transport via channel, encoded by WP_058767275.1.
- Glycine [extracellular space] + H+ [extracellular space] <=> Glycine [cytosol] + H+ [cytosol]. Glycine reversible transport via proton symport, encoded by WP_074529345.1.
- Guanosine [extracellular space] + H+ [extracellular space] => Guanosine [cytosol] + H+ [cytosol]. Guanosine transport in via proton symport, encoded by WP_081375593.1.
- Guanine [extracellular space] + H+ [extracellular space] => Guanine [cytosol] + H+ [cytosol]. Guanine reversible transport via proton symport, encoded by WP_074528483.1.
- H2O [extracellular space] <=> H2O [cytosol]. H2O transport via diffusion, spontaneous (no gene).
- Hydrogen sulfide [extracellular space] <=> Hydrogen sulfide [cytosol]. H2St, spontaneous (no gene).
- H+ [extracellular space] + Potassium [extracellular space] => H+ [cytosol] + Potassium [cytosol]. Potassium reversible transport  via proton symport, encoded by WP_074527766.1 or WP_074529008.1.
- H+ [extracellular space] + Lactose [extracellular space] <=> H+ [cytosol] + Lactose [cytosol]. Lactose transport via proton symport, no gene assigned.
- H+ [extracellular space] + L-Lactate [extracellular space] <=> H+ [cytosol] + L-Lactate [cytosol]. L lactate reversible transport via proton symport, encoded by WP_058774235.1 or WP_074529232.1.
- H+ [extracellular space] + L-Lysine [extracellular space] => H+ [cytosol] + L-Lysine [cytosol]. L lysine reversible transport via proton symport, encoded by WP_074529426.1.
- 2 H+ [extracellular space] + L-Malate [extracellular space] => 2 H+ [cytosol] + L-Malate [cytosol]. Malate transport via proton symport (2 H), encoded by WP_058761545.1.
- Sodium [cytosol] + H+ [extracellular space] => H+ [cytosol] + Sodium [extracellular space]. Sodium proton antiporter  HNA is 11, encoded by WP_058761664.1 or WP_058763504.1 or WP_058772129.1 or WP_058777490.1 or WP_058783267.1 or WP_074528875.1 or WP_074528876.1 or WP_074528877.1 or WP_074528879.1 or WP_074529527.1.
- 2 Sodium [cytosol] + 3 H+ [extracellular space] => 3 H+ [cytosol] + 2 Sodium [extracellular space]. Sodium proton antiporter (H:NA is 1.5), encoded by WP_058788872.1.
- Ammonium [extracellular space] <=> Ammonium [cytosol]. Ammonia reversible transport, spontaneous (no gene).
- Nitric oxide [extracellular space] <=> Nitric oxide [cytosol]. NO transport (diffusion), no gene assigned.
- O2 [extracellular space] <=> O2 [cytosol]. O2 transport  diffusion, spontaneous (no gene).
- H+ [extracellular space] + Phosphate [extracellular space] <=> H+ [cytosol] + Phosphate [cytosol]. Phosphate reversible transport via symport, encoded by WP_058764000.1.
- H+ [extracellular space] + L-Proline [extracellular space] <=> H+ [cytosol] + L-Proline [cytosol]. L proline reversible transport via proton symport, encoded by WP_058777889.1.
- H+ [extracellular space] + Pyruvate [extracellular space] <=> H+ [cytosol] + Pyruvate [cytosol]. Pyruvate transport in via proton symport, encoded by WP_074529232.1.
- Spermidine [cytosol] + H+ [extracellular space] => H+ [cytosol] + Spermidine [extracellular space]. Spermidine transport out via proton antiport, encoded by WP_058794623.1.
- 2 H+ [extracellular space] + Succinate [extracellular space] => 2 H+ [cytosol] + Succinate [cytosol]. Succinate transport via proton symport (2 H), encoded by WP_058761545.1.
- H+ [extracellular space] + Succinate [extracellular space] <=> H+ [cytosol] + Succinate [cytosol]. Succinate transport via proton symport, encoded by WP_074527958.1.
- Uracil [extracellular space] <=> Uracil [cytosol]. Uracil transport via facilated diffusion, encoded by WP_081318419.1.
- Urea [extracellular space] <=> Urea [cytosol]. Urea transport via facilitate diffusion, encoded by WP_058767275.1.
- H+ [extracellular space] + Uridine [extracellular space] => H+ [cytosol] + Uridine [cytosol]. Uridine transport in via proton symport, encoded by WP_074529165.1.
- H+ [extracellular space] + Xanthosine [extracellular space] <=> H+ [cytosol] + Xanthosine [cytosol]. Xanthosine transport in via proton symport, encoded by WP_081375593.1.

Genes: WP_074529098.1, WP_074529690.1, WP_074527675.1, WP_074528506.1, WP_074528483.1, WP_058762273.1, WP_074529345.1, WP_058761545.1, WP_099049478.1, WP_058762632.1, WP_074529165.1, WP_081375593.1, WP_058774235.1, WP_074528763.1, WP_058761546.1, WP_058766588.1, WP_058767275.1, WP_074527766.1, WP_074529008.1, WP_074529232.1, WP_074529426.1, WP_058761664.1, WP_058763504.1, WP_058772129.1, WP_058777490.1, WP_058783267.1, WP_074528875.1, WP_074528876.1, WP_074528877.1, WP_074528879.1, WP_074529527.1, WP_058788872.1, WP_058764000.1, WP_058777889.1, WP_058794623.1, WP_074527958.1, WP_081318419.1

Subsystem: Transport, extracellular